# Pentose phosphate pathway - Spiribacter sp. 2438
KEGG pathway spiz00030
Organism: Spiribacter sp. 2438 (Prokaryotes > Bacteria > other Gammaproteobacteria > Spiribacter)
Projected from a reference pathway through KEGG orthologs, so not all of it need apply to this organism.
Class: Metabolism > Carbohydrate metabolism

Pentose phosphate pathway, non-oxidative phase, fructose-6P => ribose-5P (module M00007, complete in this genome)
1. D-Fructose 6-phosphate + D-Glyceraldehyde 3-phosphate <=> D-Erythrose 4-phosphate + D-Xylulose 5-phosphate (R01067, EC 2.2.1.1). Catalysed by transketolase: tkt (GJ672_01680).
2. D-Erythrose 4-phosphate + D-Fructose 6-phosphate <=> Sedoheptulose 7-phosphate + D-Glyceraldehyde 3-phosphate. Sedoheptulose 7-phosphate + D-Glyceraldehyde 3-phosphate <=> D-Erythrose 4-phosphate + D-Fructose 6-phosphate (R08575, EC 2.2.1.2). Catalysed by transaldolase: fsa (GJ672_06135).
3. Sedoheptulose 7-phosphate + D-Glyceraldehyde 3-phosphate <=> D-Ribose 5-phosphate + D-Xylulose 5-phosphate (R01641, EC 2.2.1.1). Catalysed by transketolase: tkt.
4. D-Xylulose 5-phosphate <=> D-Ribulose 5-phosphate. D-Ribulose 5-phosphate <=> D-Xylulose 5-phosphate (R01529, EC 5.1.3.1). Catalysed by ribulose-phosphate 3-epimerase: GJ672_01745.
5. D-Ribulose 5-phosphate <=> D-Ribose 5-phosphate. D-Ribose 5-phosphate <=> D-Ribulose 5-phosphate (R01056, EC 5.3.1.6). Catalysed by ribose 5-phosphate isomerase A: rpiA (GJ672_08900).

Entner-Doudoroff pathway, glucose-6P => glyceraldehyde-3P + pyruvate (module M00008, complete in this genome)
1. beta-D-Glucose 6-phosphate => D-Glucono-1,5-lactone 6-phosphate. beta-D-Glucose 6-phosphate + NADP+ <=> D-Glucono-1,5-lactone 6-phosphate + NADPH + H+ (R02736, EC 1.1.1.363, 1.1.1.49). Catalysed by glucose-6-phosphate 1-dehydrogenase: zwf (GJ672_03905).
2. D-Glucono-1,5-lactone 6-phosphate => 6-Phospho-D-gluconate. D-Glucono-1,5-lactone 6-phosphate + H2O <=> 6-Phospho-D-gluconate (R02035, EC 3.1.1.31). Catalysed by 6-phosphogluconolactonase: pgl (GJ672_03900).
3. 6-Phospho-D-gluconate => 2-Dehydro-3-deoxy-6-phospho-D-gluconate. 6-Phospho-D-gluconate <=> 2-Dehydro-3-deoxy-6-phospho-D-gluconate + H2O (R02036, EC 4.2.1.12). Catalysed by phosphogluconate dehydratase: GJ672_03910.
4. 2-Dehydro-3-deoxy-6-phospho-D-gluconate <=> D-Glyceraldehyde 3-phosphate + Pyruvate (R05605, EC 4.1.2.14). Catalysed by 2-dehydro-3-deoxyphosphogluconate aldolase / (4S)-4-hydroxy-2-oxoglutarate aldolase: eda (GJ672_03915).

Pentose phosphate pathway (Pentose phosphate cycle) (module M00004, partly present)
1. beta-D-Glucose 6-phosphate => D-Glucono-1,5-lactone 6-phosphate. Reaction R02736 (zwf), as in step 1 of module M00008. Alternatively: beta-D-Glucose 6-phosphate + NAD+ <=> D-Glucono-1,5-lactone 6-phosphate + NADH + H+ (R10907, EC 1.1.1.363). Catalysed by glucose-6-phosphate 1-dehydrogenase: zwf.
2. D-Glucono-1,5-lactone 6-phosphate => 6-Phospho-D-gluconate. Reaction R02035 (pgl), as in step 2 of module M00008.
3. 6-Phospho-D-gluconate => D-Ribulose 5-phosphate. Reaction R01528 or R10221. No gene is listed for this step.
4. D-Ribulose 5-phosphate <=> D-Xylulose 5-phosphate. Reaction R01529 (GJ672_01745), as in step 4 of module M00007.
5. From the product of step 3: D-Ribulose 5-phosphate <=> D-Ribose 5-phosphate. Reaction R01056 (rpiA), as in step 5 of module M00007.
6. D-Ribose 5-phosphate + D-Xylulose 5-phosphate <=> Sedoheptulose 7-phosphate + D-Glyceraldehyde 3-phosphate. Reaction R01641 (tkt), as in step 3 of module M00007.
7. Sedoheptulose 7-phosphate + D-Glyceraldehyde 3-phosphate <=> D-Erythrose 4-phosphate + D-Fructose 6-phosphate. Reaction R08575 (fsa), as in step 2 of module M00007.
8. D-Erythrose 4-phosphate + D-Xylulose 5-phosphate <=> D-Fructose 6-phosphate + D-Glyceraldehyde 3-phosphate. Reaction R01067 (tkt), as in step 1 of module M00007.
9. D-Fructose 6-phosphate <=> alpha-D-Glucose 6-phosphate. alpha-D-Glucose 6-phosphate <=> D-Fructose 6-phosphate (R13199, EC 5.3.1.9). Catalysed by glucose-6-phosphate isomerase: GJ672_02625.
10. alpha-D-Glucose 6-phosphate <=> beta-D-Glucose 6-phosphate (R02739, EC 5.3.1.9). Catalysed by glucose-6-phosphate isomerase: GJ672_02625.

Further reactions
D-Fructose 6-phosphate => D-Fructose 1,6-bisphosphate. ATP + D-Fructose 6-phosphate <=> ADP + D-Fructose 1,6-bisphosphate (R00756, EC 2.7.1.11). Catalysed by ATP-dependent phosphofructokinase / diphosphate-dependent phosphofructokinase: GJ672_08595.
D-Fructose 1,6-bisphosphate <=> D-Glyceraldehyde 3-phosphate. D-Fructose 1,6-bisphosphate <=> Glycerone phosphate + D-Glyceraldehyde 3-phosphate (R01068, EC 4.1.2.13). Catalysed by fructose-bisphosphate aldolase, class I: GJ672_04385.
D-Ribose 5-phosphate <=> 5-Phospho-alpha-D-ribose 1-diphosphate. ATP + D-Ribose 5-phosphate <=> AMP + 5-Phospho-alpha-D-ribose 1-diphosphate (R01049, EC 2.7.6.1). Catalysed by ribose-phosphate pyrophosphokinase: GJ672_07920.
D-Fructose 6-phosphate <=> D-Fructose 1,6-bisphosphate. Diphosphate + D-Fructose 6-phosphate <=> Orthophosphate + D-Fructose 1,6-bisphosphate (R00764, EC 2.7.1.90). Catalysed by ATP-dependent phosphofructokinase / diphosphate-dependent phosphofructokinase: GJ672_08595.
alpha-D-Glucose 6-phosphate <=> beta-D-Fructose 6-phosphate (R02740, EC 5.3.1.9). Catalysed by glucose-6-phosphate isomerase: GJ672_02625.
D-Glycerate => 2-Phospho-D-glycerate. D-Glycerate + ATP <=> 2-Phospho-D-glycerate + ADP (R08572, EC 2.7.1.165). Catalysed by glycerate 2-kinase: GJ672_07260.
D-Ribose <=> D-Ribose 5-phosphate. ATP + D-Ribose <=> ADP + D-Ribose 5-phosphate (R01051, EC 2.7.1.15). Catalysed by ribokinase: rbsK (GJ672_02115).
alpha-D-Ribose 1-phosphate <=> D-Ribose 5-phosphate (R01057, EC 5.4.2.2). Catalysed by phosphomannomutase / phosphoglucomutase: GJ672_01080.
Deoxyribose <=> 2-Deoxy-D-ribose 5-phosphate. 2-Deoxy-D-ribose 5-phosphate + ADP <=> Deoxyribose + ATP (R02750, EC 2.7.1.15). Catalysed by ribokinase: rbsK.

Modules complete in this genome
PRPP biosynthesis, ribose-5P => PRPP (M00005)
Pentose phosphate pathway, non-oxidative phase, fructose-6P => ribose-5P (M00007)
Entner-Doudoroff pathway, glucose-6P => glyceraldehyde-3P + pyruvate (M00008)
